Organism: Actinidia chinensis
Source: MapMan bin assignment (PLAZA 5.0)

Genes assigned to this bin (1):
- Actinidia12246

MapMan bin: RNA processing > RNA modification > N6-threonylcarbamoylation > mitochondrial tRNA threonylcarbamoyl transferase
Identifier: 16.5.2.3
Parent bin: RNA processing > RNA modification > N6-threonylcarbamoylation
